Glycine biosynthesis in Bifidobacterium olomucense

Class: Amino-acid biosynthesis. Proteins placed by automatic annotation (unreviewed entries).

Sub-pathway: glycine from L-serine
Step 1 of 1: glycine hydroxymethyltransferase (EC 2.1.2.1). Genes: glyA (G1C97_1231, A0A7Y0HWF6)
  (6R)-5,10-methylene-5,6,7,8-tetrahydrofolate + glycine + H2O = (6S)-5,6,7,8-tetrahydrofolate + L-serine [RHEA:15481]
